Organism: Pseudomonas lini. Proteins placed by automatic annotation (unreviewed entries).

Sub-pathway: 3-deoxy-D-manno-octulosonate from D-ribulose 5-phosphate
Step 2 of 3: 3-deoxy-8-phosphooctulonate synthase (EC 2.5.1.55). Genes: kdsA (SAMN04490191_6033, A0A0J6HJH2)
  D-arabinose 5-phosphate + phosphoenolpyruvate + H2O = 3-deoxy-alpha-D-manno-2-octulosonate-8-phosphate + phosphate [RHEA:14053]

Pathway: 3-deoxy-D-manno-octulosonate biosynthesis (carbohydrate biosynthesis) in Pseudomonas lini.
